L-lysine degradation via saccharopine pathway in Rhabdornis inornatus

Class: Amino-acid degradation. Proteins placed by automatic annotation (unreviewed entries).

Other members. Genes: Dlst (RHAINO_R03411, A0A7K9KMU5), Aass (RHAINO_R10092, A0A7K9LA05)
